Methylglyoxal degradation in Clarias magur

Class: Secondary metabolite metabolism. Proteins placed by automatic annotation (unreviewed entries).

Sub-pathway: (R)-lactate from methylglyoxal
Step 1 of 2: lactoylglutathione lyase (EC 4.4.1.5). Genes: glo1 (DAT39_008849, A0A8J4X3X9)
  (R)-S-lactoylglutathione = methylglyoxal + glutathione [RHEA:19069]
